alpha-Linolenic acid metabolism - Candidatus Pseudothioglobus singularis
KEGG pathway tsn00592
Organism: Candidatus Pseudothioglobus singularis (Prokaryotes > Bacteria > other Gammaproteobacteria > Pseudothioglobus)
Derived from the reference map by orthology, which does not show that the pathway is active here.
Class: Metabolism > Lipid metabolism

Reactions
* 3-Oxo-OPC8-CoA => OPC6-CoA. OPC6-CoA + Acetyl-CoA <=> CoA + 3-Oxo-OPC8-CoA (R07891, EC 2.3.1.16). Catalysed by acetyl-CoA acyltransferase: W908_01535.
* 3-Oxo-OPC6-CoA => OPC4-CoA. OPC4-CoA + Acetyl-CoA <=> CoA + 3-Oxo-OPC6-CoA (R07895, EC 2.3.1.16). Catalysed by acetyl-CoA acyltransferase: W908_01535.
* 3-Oxo-OPC4-CoA => (+)-7-Isojasmonic acid CoA. (+)-7-Isojasmonic acid CoA + Acetyl-CoA <=> CoA + 3-Oxo-OPC4-CoA (R07899, EC 2.3.1.16). Catalysed by acetyl-CoA acyltransferase: W908_01535.
